Helicobacter pylori GCT 27
==========================

Carbohydrate-active enzymes of this genome, by CAZy family (locus or protein name [GenBank protein]).
Taxonomy ID: 210
Lineage: cellular organisms; Bacteria; Pseudomonadati; Campylobacterota; Epsilonproteobacteria; Campylobacterales; Helicobacteraceae; Helicobacter
Glycoside Hydrolases (GH) in 3 proteins; GlycosylTransferases (GT) in 29 proteins; Carbohydrate Esterases (CE) in 1 proteins; Carbohydrate-Binding Modules (CBM) in 1 proteins

GH23 (1): G3M67_02225 [QIC81011.1]
GH23+CBM50 (1): G3M67_01205 [QIC80821.1]
GH33 (1): G3M67_01915 [QIC80954.1]
GT2 (1): G3M67_00605 [QIC80722.1]
GT4 (1): G3M67_05725 [QIC81628.1]
GT8 (7): G3M67_07160 [QIC81885.1]; G3M67_06025 [QIC81677.1]; G3M67_06030 [QIC81678.1]; G3M67_00095 (fragment) [QIC80629.1]; G3M67_00345 (RfaJ) [QIC80673.1]; G3M67_02285 [QIC81987.1]; G3M67_00100 (fragment) [QIC81970.1]
GT9 (4): G3M67_03995 (WaaF) [QIC81321.1]; G3M67_04875 (WaaC) [QIC81487.1]; G3M67_07440 [QIC81931.1]; G3M67_06215 [QIC81711.1]
GT10 (1): G3M67_06190 (fragment) [QIC81706.1]
GT11 (2): G3M67_00650 (Futc1) (fragment) [QIC80731.1]; G3M67_00645 (fragment) [QIC80730.1]
GT19 (1): G3M67_02380 [QIC81038.1]
GT25 (4): G3M67_02565 [QIC81073.1]; G3M67_02095 [QIC80987.1]; G3M67_02100 [QIC80988.1]; G3M67_02675 [QIC81093.1]
GT28 (1): G3M67_04185 (MurG) [QIC81358.1]
GT30 (1): G3M67_05265 [QIC81551.1]
GT51 (1): G3M67_02000 [QIC80969.1]
GT82 (1): G3M67_00045 [QIC81969.1]
GT119 (2): G3M67_02975 [QIC81994.1]; G3M67_01265 [QIC80833.1]
GT121 (1): G3M67_03500 [QIC81233.1]
GTnc (1): G3M67_03120 [QIC81996.1]
CE11 (1): G3M67_03440 (LpxC) [QIC81222.1]